MapMan bin: Coenzyme metabolism > phylloquinone biosynthesis > isochorismate synthase (ICS)
Species: Panicum hallii
Database: MapMan bin assignment (PLAZA 5.0)
Identifier: 7.14.2
Parent bin: Coenzyme metabolism > phylloquinone biosynthesis

Genes assigned to this bin (1):
- Pahal.2G240600
